# 474694 targets

Organism: Arabidopsis lyrata
Source: PlantRegMap
Method: promoter motif matches that lie in conserved elements or pass the FunTFBS conservation filter

Targets with a functional binding site (FunTFBS) (75):
317848, 480733, 482158, 938620, 935423, 933374, 354951, 940535, 947132, 485048, 332725, 341522, 888825, 941802, 943305, 476098, 939229, 476051, 927953, 918583, 496401, 947950, 482845, 481209, 900990,
911407, 491367, 485140, 485131, 319056, 930451, 935996, 926462, 943624, 322596, 929843, 946413, 332324, 490205, 927952, 489454, 479285, 478382, 928678, 321384, 475592, 908243, 488020, 944156, 896748,
472749, 921902, 491368, 944116, 474559, 483781, 482394, 488060, 359365, 495341, 333169, 481013, 483688, 315935, 471799, 929399, 494993, 904843, 348240, 930707, 491517, 888531, 897878, 488130, 939868

Targets with a motif in a conserved element (207):
311362 311961 312123 314359 316416 316562 317904 318465 319167 321816 323008 324045 325952 326242 326334 326799 326812 327073 327309 327340 328390 328503 332511 333988 334364
334832 340454 341951 342380 345479 346095 346172 347894 348708 349416 350216 351234 352947 354934 355983 357185 470318 470466 470615 470768 471608 472119 472549 472995 473765
474052 474982 475103 475285 476413 476579 476602 476943 477115 477496 478147 478159 478549 478609 478975 479181 479439 479964 480519 481043 481213 481897 481950 482149 482209
482317 482983 483066 483392 483622 484068 484221 484327 484445 484960 485016 485060 486314 486404 486412 486484 486516 486605 486835 487738 487745 487963 488652 488850 488871
489354 489532 489619 489724 489785 490911 491481 491609 491924 492149 492327 492885 493913 493925 493981 494794 495632 495769 495812 496399 497265 887452 887462 887514 887883
888624 890389 891161 893404 893605 898965 900563 901307 901621 902383 902531 903430 906065 907291 909166 910743 911421 911792 913152 913997 914000 914004 914177 915751 915787
916997 918913 919014 919885 919886 920443 920679 921105 922568 923128 924051 925394 925648 925964 926445 926706 926763 927390 930710 931012 932285 934151 934997 935763 936500
936501 936753 937090 937462 938278 938779 939284 940170 941859 942164 942381 942693 943181 943348 943881 944303 944698 945865 946201 946475 946981 947253 947385 947869 947897
947913 947978 948958 949045 949298 950253 951335
